A KEGG organism pathway
Organism: Pseudomonas defluvii (Prokaryotes > Bacteria > other Gammaproteobacteria > Pseudomonas)
Genes are placed on KEGG's reference pathway by orthology. The organism may not use every step.
Only part of this genome's gene assignments is listed here.

Reactions:
  Phenol => 4-Hydroxybenzoate. 4-Hydroxybenzoate <=> Phenol + CO2 (R01238, EC 4.1.1.61). Catalysed by flavin prenyltransferase: ubiX (QEP73_02095).
  Crotonoyl-CoA => (S)-3-Hydroxybutanoyl-CoA. (S)-3-Hydroxybutanoyl-CoA <=> Crotonoyl-CoA + H2O (R03026, EC 4.2.1.17). Catalysed by enoyl-CoA hydratase: QEP73_16735.

This pathway is Aminobenzoate degradation - Pseudomonas defluvii.
KEGG pathway pdeu00627
Class: Metabolism > Xenobiotics biodegradation and metabolism
